L-proline biosynthesis in Humibacter ginsenosidimutans

Class: Amino-acid biosynthesis. Proteins placed by automatic annotation (unreviewed entries).

Sub-pathway: L-glutamate 5-semialdehyde from L-glutamate
Step 1 of 2: glutamate 5-kinase (EC 2.7.2.11). Genes: proB (FPZ11_03645, A0A5B8M0Z0)
  L-glutamate + ATP = L-glutamyl 5-phosphate + ADP [RHEA:14877]
Step 2 of 2: glutamate-5-semialdehyde dehydrogenase (EC 1.2.1.41). Genes: proA (FPZ11_03640, A0A5B8M2P0)
  L-glutamate 5-semialdehyde + phosphate + NADP(+) = L-glutamyl 5-phosphate + NADPH + H(+) [RHEA:19541]

Sub-pathway: L-proline from L-glutamate 5-semialdehyde
Step 1 of 1: pyrroline-5-carboxylate reductase (EC 1.5.1.2). Genes: proC (FPZ11_15945, A0A5B8M9E8)
  L-proline + NADP(+) = (S)-1-pyrroline-5-carboxylate + NADPH + 2 H(+) [RHEA:14109]
  L-proline + NAD(+) = (S)-1-pyrroline-5-carboxylate + NADH + 2 H(+) [RHEA:14105]

Not placed at a step:
Other members. Genes: rocD (FPZ11_13870, A0A5B8M4Q0)
